Organism: Aquaticitalea lipolytica. Proteins placed by automatic annotation (unreviewed entries).

Sub-pathway: malonyl-CoA from acetyl-CoA
Step 1 of 1: biotin carboxylase (EC 6.3.4.14). Genes: accC (GCM10011531_21940, A0A8J2TTP2)
  N(6)-biotinyl-L-lysyl-[protein] + hydrogencarbonate + ATP = N(6)-carboxybiotinyl-L-lysyl-[protein] + ADP + phosphate + H(+) [RHEA:13501]
Step 1 of 1: acetyl-CoA carboxytransferase (EC 2.1.3.15). Genes: accD (GCM10011531_08420, A0A8J2TN79), accA (GCM10011531_20300, A0A8J2TQK3)
  N(6)-carboxybiotinyl-L-lysyl-[protein] + acetyl-CoA = N(6)-biotinyl-L-lysyl-[protein] + malonyl-CoA [RHEA:54728]

Not placed at a step:
Other members. Genes: accC (GCM10011531_00630, A0A8J2TLY3)

Pathway: malonyl-CoA biosynthesis (lipid metabolism) in Aquaticitalea lipolytica.
